Xylene degradation - Deinococcus radiophilus
KEGG pathway drd00622
Organism: Deinococcus radiophilus (Prokaryotes > Bacteria > Deinococcota > Deinococcus)
Genes are placed on KEGG's reference pathway by orthology. The organism may not use every step.
Class: Metabolism > Xenobiotics biodegradation and metabolism

## Reactions
  4-Methylcatechol => 2-Hydroxy-5-methyl-cis,cis-muconic semialdehyde. 4-Methylcatechol + Oxygen <=> 2-Hydroxy-5-methyl-cis,cis-muconic semialdehyde (R05295, EC 1.13.11.2). Catalysed by catechol 2,3-dioxygenase: LMT64_03085.
  2,3-Dihydroxytoluene => 2-Hydroxy-6-keto-2,4-heptadienoate. 2,3-Dihydroxytoluene + Oxygen <=> 2-Hydroxy-6-keto-2,4-heptadienoate (R04089, EC 1.13.11.2). Catalysed by catechol 2,3-dioxygenase: LMT64_03085.
